(R)-pantothenate biosynthesis in Cannabis sativa

Class: Cofactor biosynthesis. Proteins placed by automatic annotation (unreviewed entries).

Sub-pathway: (R)-pantoate from 3-methyl-2-oxobutanoate
Step 1 of 2: 3-methyl-2-oxobutanoate hydroxymethyltransferase (EC 2.1.2.11). Genes: G4B88_011940 (A0A7J6HD10), evm.TU.02.2354 (A0A803NXC4)
  (6R)-5,10-methylene-5,6,7,8-tetrahydrofolate + 3-methyl-2-oxobutanoate + H2O = 2-dehydropantoate + (6S)-5,6,7,8-tetrahydrofolate [RHEA:11824]

Sub-pathway: (R)-pantothenate from (R)-pantoate and beta-alanine
Step 1 of 1: pantoate--beta-alanine ligase (AMP-forming) (EC 6.3.2.1). Genes: G4B88_026081 (A0A7J6DP03), G4B88_024858 (A0A7J6GB35), G4B88_024555 (A0A7J6GVP0), G4B88_022467 (A0A7J6HVN5)
  (R)-pantoate + beta-alanine + ATP = (R)-pantothenate + AMP + diphosphate + H(+) [RHEA:10912]
